Organism: Saccharum spontaneum
Source: MapMan bin assignment (PLAZA 5.0)

Protein factor (7):
Sspon.01G0000540-1A, Sspon.01G0000540-1P, Sspon.01G0021690-1A, Sspon.01G0021690-2C, Sspon.03G0004760-1A, Sspon.03G0004760-2D, Sspon.03G0006600-1A

SiRNA-binding factor (4):
Sspon.05G0030950-1P, Sspon.05G0030950-2D, Sspon.05G0030960-1C, Sspon.05G0037340-1D

MapMan bin: Chromatin organisation > DNA methylation > RNA-directed DNA methylation (RdDM) pathway > non-canonical RdDM pathway
Identifier: 12.5.1.15
Parent bin: Chromatin organisation > DNA methylation > RNA-directed DNA methylation (RdDM) pathway
Child terms with annotated genes: Chromatin organisation > DNA methylation > RNA-directed DNA methylation (RdDM) pathway > non-canonical RdDM pathway > protein factor (NERD) (7); Chromatin organisation > DNA methylation > RNA-directed DNA methylation (RdDM) pathway > non-canonical RdDM pathway > siRNA-binding factor (AGO2) (4)
